Organism: Xenorhabdus bovienii str. kraussei Quebec. Proteins placed by automatic annotation (unreviewed entries).

Sub-pathway: glycine from L-threonine
Step 1 of 2: L-threonine 3-dehydrogenase (EC 1.1.1.103). Genes: tdh (XBKQ1_2880028, A0A077PIY7)
  L-threonine + NAD(+) = (2S)-2-amino-3-oxobutanoate + NADH + H(+) [RHEA:13161]
Step 2 of 2: glycine C-acetyltransferase (EC 2.3.1.29). Genes: kbl (XBKQ1_2880029, A0A077PML9)
  glycine + acetyl-CoA = (2S)-2-amino-3-oxobutanoate + CoA [RHEA:20736]

Pathway: L-threonine degradation via oxydo-reductase pathway (amino-acid degradation) in Xenorhabdus bovienii str. kraussei Quebec.
